One subsystem of EMBL GEMs Paracoccus alcaliphilus DSM 8512, a genome-scale metabolic model of Paracoccus alcaliphilus DSM 8512: 5 reactions and 2 genes.
The model file names no subsystems; reactions are grouped by the subsystem or pathway that their identifiers have in BiGG, VMH, KEGG or MetaCyc, so a group may be only a fragment of its pathway.

reaction | equation | compartment | EC | gene rule | PMID
Acetyl CoA C acyltransferase  decanoyl CoA | Acetyl-CoA + Decanoyl CoA ⇌ 3-Oxododecanoyl-CoA + CoA | cytosol | 2.3.1.16 | - | -
Acetyl CoA C acyltransferase  dodecanoyl CoA | Acetyl-CoA + Dodecanoyl CoA n C120CoA ⇌ 3-Oxotetradecanoyl-CoA + CoA | cytosol | - | - | -
Acyl CoA dehydrogenase  2 methylbutnoyl CoA | O2 + 2 2-Methylbutanoyl-CoA → 2 H2O + 2 Trans-2-Methylbut-2-enoyl-CoA | cytosol | 1.3.99.2 | WP_090613088.1 | -
Acyl CoA dehydrogenase  decanoyl CoA | NAD+ + Decanoyl CoA ⇌ Trans-Dec-2-enoyl-CoA + H+ + NADH | cytosol | 1.1.1, 1.3.99.3 | WP_090616815.1 | -
Acyl CoA dehydrogenase  dodecanoyl CoA | NAD+ + Dodecanoyl CoA n C120CoA ⇌ H+ + NADH + Trans Dodec 2 enoyl CoA | cytosol | - | WP_090616815.1 | -

Subsystem: Lipids